Organism: Amborella trichopoda
Source: MapMan bin assignment (PLAZA 5.0)

Genes assigned to this bin (3):
- ATR0749G098
- ATR0564G190
- ATR0068G097

MapMan bin: Redox homeostasis > thiol-based redox regulation > thioredoxin activities > atypical thioredoxin (ACHT)
Identifier: 10.4.3.5
Parent bin: Redox homeostasis > thiol-based redox regulation > thioredoxin activities
